Ubiquinone biosynthesis in Cedecea neteri SSMD04

Genome GCF_000757825.1 (Gammaproteobacteria); 7 of 9 orthologous groups present.

- UbiC, Chorismate lyase (COG3161; EC 4.1.3.40): JT31_RS10795 (WP_038476704.1, 169 aa)
- UbiA, 4-hydroxybenzoate polyprenyltransferase (COG0382; EC 2.5.1.39): JT31_RS10790 (WP_038476703.1, 290 aa)
- UbiD, 3-polyprenyl-4-hydroxybenzoate decarboxylase catalytic subunit (COG0043; EC 4.1.1.98): JT31_RS11175 (WP_144244097.1, 497 aa)
- UbiX, 3-polyprenyl-4-hydroxybenzoate decarboxylase partner subunit (COG0163; EC 2.5.1.129): JT31_RS18960 (WP_038480770.1, 190 aa)
- UbiH, 2-polyprenyl-6-methoxyphenol hydroxylase (COG0654; EC 1.14.13.240): JT31_RS06255 (WP_038474674.1, 391 aa), JT31_RS15725 (WP_038479105.1, 392 aa), JT31_RS15730 (WP_038479108.1, 399 aa)
- AarF, Probable protein kinase of UbiI (COG0661): JT31_RS03320 (WP_038473266.1, 546 aa), JT31_RS11210 (WP_038476831.1, 546 aa)
- UbiG, 2-polyprenyl-6-hydroxyphenol methylase (COG2227; EC 2.1.1.222): JT31_RS02750 (WP_038473069.1, 197 aa), JT31_RS14905 (WP_038478676.1, 192 aa), JT31_RS19285 (WP_038480956.1, 239 aa)
Not found in this genome: COQ7 (COG2941), COQ4 (COG5031)
